D-glucarate degradation in Paraburkholderia lacunae

Class: Carbohydrate acid metabolism. Proteins placed by automatic annotation (unreviewed entries).

Sub-pathway: 2,5-dioxopentanoate from D-glucarate
Step 1 of 2: glucarate dehydratase (EC 4.2.1.40). Genes: gudD (DLM46_08805, A0A370NBM4)
  D-glucarate = 5-dehydro-4-deoxy-D-glucarate + H2O [RHEA:14573]
Step 2 of 2: 5-dehydro-4-deoxyglucarate dehydratase (EC 4.2.1.41). Genes: kdgD (DLM46_20450, A0A370N534)
  5-dehydro-4-deoxy-D-glucarate + H(+) = 2,5-dioxopentanoate + CO2 + H2O [RHEA:24608]
